Protein biosynthesis > ribosome biogenesis > small ribosomal subunit (SSU)
Erigeron canadensis, MapMan bin assignment (PLAZA 5.0)

Identifier: 17.1.3
Parent bin: Protein biosynthesis > ribosome biogenesis
Child terms with annotated genes: Protein biosynthesis > ribosome biogenesis > small ribosomal subunit (SSU) > SSU proteome (79); Protein biosynthesis > ribosome biogenesis > small ribosomal subunit (SSU) > SSU processome (37)

Protein biosynthesis > ribosome biogenesis > small ribosomal subunit (SSU) > SSU proteome (79):
ECA232G0198, ECA232G0616, ECA232G1466, ECA232G2206, ECA232G2946, ECA232G3676, ECA232G4308, ECA233G0396, ECA233G0432, ECA233G0832, ECA233G1943, ECA233G2617, ECA233G2765, ECA233G2939, ECA233G4364, ECA233G4502, ECA233G4595, ECA233G4628, ECA234G0174, ECA234G2784, ECA234G2883, ECA234G3133, ECA234G3452, ECA236G0505, ECA236G0862,
ECA236G2352, ECA236G2499, ECA236G2617, ECA236G3233, ECA236G4101, ECA236G4453, ECA236G4605, ECA238G0791, ECA238G2365, ECA238G2387, ECA238G2634, ECA238G2703, ECA238G2782, ECA238G2805, ECA238G2877, ECA238G3496, ECA238G4812, ECA240G0704, ECA240G0936, ECA240G1273, ECA240G1445, ECA240G2759, ECA240G4314, ECA246G0138, ECA246G0508,
ECA246G1035, ECA246G1342, ECA246G2167, ECA246G2981, ECA246G3037, ECA246G3221, ECA246G3741, ECA246G3839, ECA246G4029, ECA246G4548, ECA246G4716, ECA247G0111, ECA247G0314, ECA247G0431, ECA247G0814, ECA247G1004, ECA247G2623, ECA247G2662, ECA247G2669, ECA247G2682, ECA247G3120, ECA247G3865, ECA247G3993, ECA248G0509, ECA248G1081,
ECA248G2478, ECA248G2700, ECA248G3023, ECA248G3493

Protein biosynthesis > ribosome biogenesis > small ribosomal subunit (SSU) > SSU processome (37):
- ECA038G0001
- ECA232G1826
- ECA232G2226
- ECA232G2493
- ECA233G0107
- ECA233G1138
- ECA233G1780
- ECA233G1945
- ECA233G2007
- ECA233G4339
- ECA233G5375
- ECA234G3170
- ECA236G1450
- ECA236G2519
- ECA236G2713
- ECA236G3723
- ECA236G3818
- ECA238G1549
- ECA238G1915
- ECA238G4589
- ECA240G2497
- ECA240G3626
- ECA246G0747
- ECA246G1435
- ECA246G2898
- ECA246G3488
- ECA247G0551
- ECA247G0606
- ECA247G0768
- ECA247G1145
- ECA247G2036
- ECA247G3964
- ECA248G0063
- ECA248G0121
- ECA248G1039
- ECA248G1292
- ECA285G0012
